144184.3 (emmamglass/ProbioticsAndWomensHealth): Aminobenzoate degradation
Organism: Corynebacterium afermentans subsp. lipophilum
4 reactions and 5 genes.
The model file names no subsystems; reactions are grouped by the subsystem or pathway that their identifiers have in BiGG, VMH, KEGG or MetaCyc, so a group may be only a fragment of its pathway.
Gene identifiers with a prefix, such as cuv:CUREI_07595, appear to be sequence matches in KEGG and can belong to other species.

reaction | equation | compartment | EC | gene rule | PMID
Benzoyl phosphate phosphohydrolase | Benzoyl phosphate + H2O → Phosphate + H+ + Benzoate | cytosol | 3.6.1.7 | cuv:CUREI_07595 | -
Acylamide aminohydrolase | Benzamide + H2O → NH3 + Benzoate | cytosol | 3.5.1.4 | lagg:B0E33_10030 or cgv:CGLAU_07870 | -
vanillin:NAD oxidoreductase | Vanillin + H2O + NAD ⇌ NADH + 2 H+ + Vanillate | cytosol | 1.2.1.67 | pstg:E8M01_18255 | -
vanillate:oxygen oxidoreductase (demethylating) | Vanillate + NADH + O2 + H+ → Formaldehyde + Protocatechuate + H2O + NAD | cytosol | 1.14.13.82 | cgv:CGLAU_03230 | -

Genes: cgv:CGLAU_03230, cuv:CUREI_07595, lagg:B0E33_10030, cgv:CGLAU_07870, pstg:E8M01_18255